# Protein homeostasis > protein quality control > Hsp90 chaperone system

Organism: Daucus carota
Source: MapMan bin assignment (PLAZA 5.0)

Protein homeostasis > protein quality control > Hsp90 chaperone system > chaperone (Hsp90) (15):
DCAR_010619, DCAR_030018, DCAR_023014, DCAR_008883, DCAR_013875, DCAR_030145, DCAR_017065, DCAR_014654, DCAR_030025, DCAR_017066, DCAR_013256, DCAR_021102, DCAR_020271, DCAR_010658, DCAR_013257

Protein homeostasis > protein quality control > Hsp90 chaperone system > Hsp90-co-chaperone (P23) (4):
DCAR_012393, DCAR_018334, DCAR_019978, DCAR_020657

Protein homeostasis > protein quality control > Hsp90 chaperone system > Hsp90-co-chaperone (SGT1) (1):
DCAR_010650

Identifier: 19.1.6
Parent bin: Protein homeostasis > protein quality control
Child terms with annotated genes: Protein homeostasis > protein quality control > Hsp90 chaperone system > chaperone (Hsp90) (15); Protein homeostasis > protein quality control > Hsp90 chaperone system > Hsp90-co-chaperone (P23) (4); Protein homeostasis > protein quality control > Hsp90 chaperone system > Hsp90-co-chaperone (SGT1) (1)
